# Protein translocation > endoplasmic reticulum > co-translational insertion system > SRP (signal recognition particle) complex > component SRP54

Organism: Durio zibethinus
Source: MapMan bin assignment (PLAZA 5.0)

Genes assigned to this bin (2):
- Duzib160G0508
- Duzib192G0646

Identifier: 23.3.1.1.5
Parent bin: Protein translocation > endoplasmic reticulum > co-translational insertion system > SRP (signal recognition particle) complex
